Organism: Amycolatopsis jiangsuensis. Proteins placed by automatic annotation (unreviewed entries).

Sub-pathway: S-adenosylmethioninamine from S-adenosyl-L-methionine
Step 1 of 1: adenosylmethionine decarboxylase (EC 4.1.1.50). Genes: speH (BJY18_001327, A0A840IRI3)
  S-adenosyl-L-methionine + H(+) = S-adenosyl 3-(methylsulfanyl)propylamine + CO2 [RHEA:15981]

Pathway: S-adenosylmethioninamine biosynthesis (amine and polyamine biosynthesis) in Amycolatopsis jiangsuensis.
